L-isoleucine biosynthesis in Haloterrigena alkaliphila

Class: Amino-acid biosynthesis. Proteins placed by automatic annotation (unreviewed entries).

Sub-pathway: L-isoleucine from 2-oxobutanoate
Step 1 of 4: acetolactate synthase (EC 2.2.1.6). Genes: ilvB (J0X25_02040, A0A8A2VH87)
  2 pyruvate + H(+) = (2S)-2-acetolactate + CO2 [RHEA:25249]
Step 2 of 4: ketol-acid reductoisomerase (NADP(+)) (EC 1.1.1.86); ketol-acid reductoisomerase [NAD(P)(+)] (EC 1.1.1.383); ketol-acid reductoisomerase (NAD(+)) (EC 1.1.1.382). Genes: ilvC (J0X25_09285, A0A8A2V994), ilvC (J0X25_02030, A0A8A2VCK2)
  (2R)-2,3-dihydroxy-3-methylbutanoate + NADP(+) = (2S)-2-acetolactate + NADPH + H(+) [RHEA:22068]
  (2R,3R)-2,3-dihydroxy-3-methylpentanoate + NADP(+) = (S)-2-ethyl-2-hydroxy-3-oxobutanoate + NADPH + H(+) [RHEA:13493]
  (2R)-2,3-dihydroxy-3-methylbutanoate + NAD(+) = (2S)-2-acetolactate + NADH + H(+) [RHEA:30627]
Step 3 of 4: dihydroxy-acid dehydratase (EC 4.2.1.9). Genes: ilvD (J0X25_17135, A0A8A2VC52), ilvD (J0X25_02420, A0A8A2VNZ7)
  (2R,3R)-2,3-dihydroxy-3-methylpentanoate = (S)-3-methyl-2-oxopentanoate + H2O [RHEA:27694]
  (2R)-2,3-dihydroxy-3-methylbutanoate = 3-methyl-2-oxobutanoate + H2O [RHEA:24809]
Step 4 of 4: branched-chain-amino-acid transaminase (EC 2.6.1.42). Genes: ilvE (J0X25_01655, A0A8A2VH13)
  L-isoleucine + 2-oxoglutarate = (S)-3-methyl-2-oxopentanoate + L-glutamate [RHEA:24801]
  L-valine + 2-oxoglutarate = 3-methyl-2-oxobutanoate + L-glutamate [RHEA:24813]
  L-leucine + 2-oxoglutarate = 4-methyl-2-oxopentanoate + L-glutamate [RHEA:18321]

Not placed at a step:
Other members. Genes: ilvN (J0X25_02035, A0A8A2VHD4), J0X25_02905 (A0A8A2VP88)
